Protoporphyrin-IX biosynthesis in Streptococcus varani

Class: Porphyrin-containing compound metabolism. Proteins placed by automatic annotation (unreviewed entries).

Sub-pathway: 5-aminolevulinate from L-glutamyl-tRNA(Glu)
Step 1 of 2: glutamyl-tRNA reductase (EC 1.2.1.70). Genes: hemA (BN1356_01959, A0A0E3WFJ2)
  (S)-4-amino-5-oxopentanoate + tRNA(Glu) + NADP(+) = L-glutamyl-tRNA(Glu) + NADPH + H(+) [RHEA:12344]
Step 2 of 2: glutamate-1-semialdehyde 2,1-aminomutase (EC 5.4.3.8). Genes: hemL (BN1356_01955, A0A0E4H689)
  (S)-4-amino-5-oxopentanoate = 5-aminolevulinate [RHEA:14265]

Sub-pathway: coproporphyrinogen-III from 5-aminolevulinate
Step 1 of 4: porphobilinogen synthase (EC 4.2.1.24). Genes: BN1356_01956 (A0A0E4CTE1)
  2 5-aminolevulinate = porphobilinogen + 2 H2O + H(+) [RHEA:24064]
Step 3 of 4: uroporphyrinogen-III synthase (EC 4.2.1.75). Genes: hemD (BN1356_01957, A0A0E4H4X5)
  hydroxymethylbilane = uroporphyrinogen III + H2O [RHEA:18965]
